L-methionine biosynthesis via salvage pathway in Limnobaculum zhutongyuii

Class: Amino-acid biosynthesis. Proteins placed by automatic annotation (unreviewed entries).

Sub-pathway: S-methyl-5-thio-alpha-D-ribose 1-phosphate from S-methyl-5'-thioadenosine (hydrolase route)
Step 1 of 2: adenosylhomocysteine nucleosidase (EC 3.2.2.9); methylthioadenosine nucleosidase (EC 3.2.2.16). Genes: mtnN (EKN56_13465, A0A411WMD9)
  S-methyl-5'-thioadenosine + H2O = 5-(methylsulfanyl)-D-ribose + adenine [RHEA:13617]
  5'-deoxyadenosine + H2O = 5-deoxy-D-ribose + adenine [RHEA:29859]
  S-adenosyl-L-homocysteine + H2O = S-(5-deoxy-D-ribos-5-yl)-L-homocysteine + adenine [RHEA:17805]
